Beta-ketoadipate pathway in Halomonas korlensis

Class: Aromatic compound metabolism. Proteins placed by automatic annotation (unreviewed entries).

Sub-pathway: 5-oxo-4,5-dihydro-2-furylacetate from catechol
Step 1 of 3: catechol 1,2-dioxygenase (EC 1.13.11.1). Genes: SAMN04487955_1061 (A0A1I7I3I9), SAMN04487955_109208 (A0A1I7JAE1)
  catechol + O2 = cis,cis-muconate + 2 H(+) [RHEA:23852]
Step 3 of 3: muconolactone Delta-isomerase (EC 5.3.3.4). Genes: SAMN04487955_109207 (A0A1I7JAD0)
  (S)-muconolactone = (4,5-dihydro-5-oxofuran-2-yl)-acetate [RHEA:12348]
